Myo-inositol degradation into D-glucuronate in Scytalopus superciliaris

Class: Polyol metabolism. Proteins placed by automatic annotation (unreviewed entries).

Sub-pathway: D-glucuronate from myo-inositol
Step 1 of 1: inositol oxygenase (EC 1.13.99.1). Genes: Miox (SCYSUP_R11800, A0A7L1Z1R4)
  myo-inositol + O2 = D-glucuronate + H2O + H(+) [RHEA:23696]
